L-arginine degradation via AST pathway in Pseudoalteromonas ruthenica

Class: Amino-acid degradation. Proteins placed by automatic annotation (unreviewed entries).

Sub-pathway: L-glutamate and succinate from L-arginine
Step 2 of 5: N-succinylarginine dihydrolase (EC 3.5.3.23). Genes: astB (TW72_08690, A0A0F4PXB3)
  N(2)-succinyl-L-arginine + 2 H2O + 2 H(+) = N(2)-succinyl-L-ornithine + 2 NH4(+) + CO2 [RHEA:19533]
Step 4 of 5: succinylglutamate-semialdehyde dehydrogenase (EC 1.2.1.71). Genes: astD (TW72_02055, A0A0F4PQN3), astD (TW72_07480, A0A0F4PYP0)
  N-succinyl-L-glutamate 5-semialdehyde + NAD(+) + H2O = N-succinyl-L-glutamate + NADH + 2 H(+) [RHEA:10812]
Step 5 of 5: succinylglutamate desuccinylase (EC 3.5.1.96). Genes: astE (TW72_08805, A0A0F4PW92)
  N-succinyl-L-glutamate + H2O = L-glutamate + succinate [RHEA:15169]
